Regulon: Pbr018552.1 targets
Species: Pyrus bretschneideri
Database: PlantRegMap
Method: promoter scan with the factor's binding motif, no further support

Genes with the motif in their promoter (38):
Pbr042791.1 Pbr008347.1 Pbr030377.1 Pbr000373.1 Pbr018914.1 Pbr013594.1 Pbr026781.2 Pbr002389.1 Pbr004462.1 Pbr006383.1 Pbr000112.1 Pbr036805.2 Pbr016620.1 Pbr030899.1 Pbr040958.1 Pbr020603.1 Pbr029925.1 Pbr042254.1 Pbr009380.1 Pbr028836.1 Pbr013632.1 Pbr003852.1 Pbr029818.1 Pbr003141.1 Pbr010534.1
Pbr013114.1 Pbr007484.1 Pbr028751.1 Pbr028338.1 Pbr018092.1 Pbr022635.2 Pbr015690.1 Pbr006726.1 Pbr027739.1 Pbr041512.1 Pbr011056.1 Pbr027641.1 Pbr028994.1
